Organism: Candidatus Reidiella endopervernicosa, genome GCF_013343005.1 (Gammaproteobacteria); 1 of 2 orthologous groups of one pathway present.

- AsnB, Asparagine synthetase B (glutamine-hydrolyzing) (COG0367; EC 6.3.5.4): HUE57_RS04185 (WP_078483529.1, 649 aa), HUE57_RS16045 (WP_174673520.1, 634 aa)
Not found in this genome: AsnA (COG2502)

Pathway or system: Asparagine biosynthesis.
